Lipopolysaccharide biosynthesis in Roseovarius halotolerans

Class: Bacterial outer membrane biogenesis. Proteins placed by automatic annotation (unreviewed entries).

Member: 3-deoxy-8-phosphooctulonate synthase (EC 2.5.1.55). Genes: kdsA (ROH8110_01640, A0A1X6YXJ0)
  D-arabinose 5-phosphate + phosphoenolpyruvate + H2O = 3-deoxy-alpha-D-manno-2-octulosonate-8-phosphate + phosphate [RHEA:14053]
